# PMM1
Organism: Homo sapiens
Evidence: text mining, prediction, high-throughput screens or automatic expansion of pathway diagrams; not curated as such by hand
Identifier: Q92871
Protein name: Phosphomannomutase 1

Text-mined or predicted regulation:
Transcription factors without a cited paper, each regulates transcription of PMM1: CTCF, ESR1, FOS, HNF4A, MITF [PAZAR, DoRothEA confidence D]; ZNF766 [ReMap, DoRothEA confidence D]